MapMan bin: Solute transport > carrier-mediated transport > CDF superfamily > CDF family
Species: Elaeis guineensis
Database: MapMan bin assignment (PLAZA 5.0)
Identifier: 24.2.9.2
Parent bin: Solute transport > carrier-mediated transport > CDF superfamily
Child terms with annotated genes: Solute transport > carrier-mediated transport > CDF superfamily > CDF family > iron/zinc cation transporter (Fe/Zn-CDF) (1); Solute transport > carrier-mediated transport > CDF superfamily > CDF family > manganese cation transporter (Mn-CDF) (10); Solute transport > carrier-mediated transport > CDF superfamily > CDF family > zinc cation transporter (Zn-CDF) (6); Solute transport > carrier-mediated transport > CDF superfamily > CDF family > metal cation transporter (2)

Solute transport > carrier-mediated transport > CDF superfamily > CDF family > iron/zinc cation transporter (Fe/Zn-CDF) (1):
p5.00_sc00070_p0124

Solute transport > carrier-mediated transport > CDF superfamily > CDF family > manganese cation transporter (Mn-CDF) (10):
p5.00_sc00133_p0056, p5.00_sc00069_p0141, p5.00_sc00001_p0745, p5.00_sc00141_p0014, p5.00_sc00003_p0089, p5.00_sc00066_p0013, p5.00_sc00058_p0032, p5.00_sc00270_p0003, p5.00_sc00066_p0012, p5.00_sc00001_p0746

Solute transport > carrier-mediated transport > CDF superfamily > CDF family > zinc cation transporter (Zn-CDF) (6):
- p5.00_sc00005_p0084
- p5.00_sc00014_p0229
- p5.00_sc00033_p0035
- p5.00_sc00033_p0036
- p5.00_sc00121_p0034
- p5.00_sc00435_p0003

Solute transport > carrier-mediated transport > CDF superfamily > CDF family > metal cation transporter (2):
p5.00_sc00077_p0086, p5.00_sc00019_p0201
